Organism: Calidithermus roseus. Proteins placed by automatic annotation (unreviewed entries).

Member: pyridoxal 5'-phosphate synthase (glutamine hydrolyzing) (EC 4.3.3.6). Genes: pdxS (Mrose_00778, A0A399EYS8)
  aldehydo-D-ribose 5-phosphate + D-glyceraldehyde 3-phosphate + L-glutamine = pyridoxal 5'-phosphate + L-glutamate + phosphate + 3 H2O + H(+) [RHEA:31507]
Member: pyridoxal 5'-phosphate synthase (glutamine hydrolyzing) (EC 4.3.3.6); glutaminase (EC 3.5.1.2). Genes: pdxT (Mrose_00779, A0A399EV88)
  aldehydo-D-ribose 5-phosphate + D-glyceraldehyde 3-phosphate + L-glutamine = pyridoxal 5'-phosphate + L-glutamate + phosphate + 3 H2O + H(+) [RHEA:31507]
  L-glutamine + H2O = L-glutamate + NH4(+) [RHEA:15889]

Pathway: pyridoxal 5'-phosphate biosynthesis (cofactor biosynthesis) in Calidithermus roseus.
